Homologous recombination - Anoxybacillus sp. PDR2
KEGG pathway and03440
Organism: Anoxybacillus sp. PDR2 (Prokaryotes > Bacteria > Bacilli > Anoxybacillus)
Genes are placed on KEGG's reference pathway by orthology. The organism may not use every step.
Class: Genetic Information Processing > Replication and repair

Genes
* recJ (GRQ40_13655): single-stranded-DNA-specific exonuclease RecJ [K07462; EC 3.1.-.-]
* ssb (GRQ40_17255): single-stranded DNA-binding protein [K03111]
* ssb (GRQ40_18160): single-stranded DNA-binding protein [K03111]
* recF (GRQ40_00020): DNA replication/repair protein RecF [K03629]
* recO (GRQ40_13210): DNA repair protein RecO [K03584]
* recR (GRQ40_00150): recombination protein RecR [K06187]
* polA (GRQ40_14480): DNA polymerase I [K02335; EC 2.7.7.7]
* ruvA (GRQ40_13710): Holliday junction branch migration protein RuvA [K03550]
* ruvB (GRQ40_13705): Holliday junction branch migration DNA helicase RuvB [K03551; EC 5.6.2.4]
* recG (GRQ40_06500): ATP-dependent DNA helicase RecG [K03655; EC 5.6.2.4]
* GRQ40_16415: transcriptional regulator [K03655; EC 5.6.2.4]
* GRQ40_13570: ATP-dependent RecD-like DNA helicase [K03581; EC 3.1.11.5]
* dnaE (GRQ40_14565): DNA polymerase III subunit alpha [K02337; EC 2.7.7.7]
* GRQ40_06870: PolC-type DNA polymerase III [K03763; EC 2.7.7.7]
* dnaN (GRQ40_00010): DNA polymerase III subunit beta [K02338; EC 2.7.7.7]
* dnaX (GRQ40_00140): DNA polymerase III subunit gamma/tau [K02343; EC 2.7.7.7]
* holA (GRQ40_13345): DNA polymerase III subunit delta [K02340; EC 2.7.7.7]
* holB (GRQ40_00215): DNA polymerase III subunit delta' [K02341; EC 2.7.7.7]
* GRQ40_10510: 3'-5' exonuclease [K02342; EC 2.7.7.7]
* priA (GRQ40_06420): primosomal protein N' [K04066; EC 5.6.2.4]
